Pathway: Two-component system - Mageeibacillus indolicus
KEGG pathway clo02020
Organism: Mageeibacillus indolicus (Prokaryotes > Bacteria > Clostridia > Mageeibacillus)
Genes are placed on KEGG's reference pathway by orthology. The organism may not use every step.
Class: Environmental Information Processing > Signal transduction

Interactions and regulation (reference wiring, genes placed by orthology)
- Key: -> activation, -| inhibition, => induced expression, =| repressed expression, --- binding, -+- dissociation, ..> indirect effect, -/- lost interaction, ... state change.
- Orthophosphate is linked to HMPREF0868_0075 [phoR] (relation type not given)
- HMPREF0868_0075 [phoR] -> HMPREF0868_0076 [phoB1] (phosphorylation)
- Oxygen is linked to HMPREF0868_0844 [resE] (relation type not given)
- HMPREF0868_0844 [resE] -> HMPREF0868_0346 [resD] (phosphorylation)
- HMPREF0868_0288 [yesM] -> HMPREF0868_0308 [yesN]/HMPREF0868_0289 [yesN] (phosphorylation)

Genes
- HMPREF0868_0075: ATPase/histidine kinase/DNA gyrase B/HSP90 domain protein [K07636; EC 2.7.13.3]
- HMPREF0868_0076: response regulator receiver domain protein [K07658]
- pstS (HMPREF0868_0080): phosphate binding protein [K02040]
- HMPREF0868_0761: trypsin [K04771; EC 3.4.21.107]
- HMPREF0868_1347: membrane protein [K07793]
- HMPREF0868_0844: ATPase/histidine kinase/DNA gyrase B/HSP90 domain protein [K07651; EC 2.7.13.3]
- HMPREF0868_0346: response regulator receiver domain protein [K07775]
- HMPREF0868_1282: response regulator receiver domain protein [K07668]
- dnaA (HMPREF0868_0093): chromosomal replication initiator protein DnaA [K02313]
- HMPREF0868_1632: response regulator receiver domain protein [K14981]
- HMPREF0868_1346: serine-type D-Ala-D-Ala carboxypeptidase [K07260; EC 3.4.17.14]
- HMPREF0868_0752: malic enzyme, NAD binding domain protein [K00027; EC 1.1.1.38]
- HMPREF0868_0733: type II/IV secretion system protein [K02283; EC 7.4.2.8]
- HMPREF0868_0659: cyclic nucleotide-binding domain protein [K10914]
- HMPREF0868_0288: ATPase/histidine kinase/DNA gyrase B/HSP90 domain protein [K07718; EC 2.7.13.3]
- HMPREF0868_0308: response regulator receiver domain protein [K07720]
- HMPREF0868_0289: response regulator receiver domain protein [K07720]
- HMPREF0868_1600: UDP-N-acetylglucosamine 2-epimerase [K01791; EC 5.1.3.14]
